CRISPR-Cas system in Phnomibacter ginsenosidimutans SB-02

Genome GCF_009740285.1 (Bacteroidota); 2 of 46 orthologous groups present.

- Cas1, CRISPR-Cas system-associated integrase Cas1 (COG1518): GLV81_RS04925 (WP_157477383.1, 296 aa)
- Cas9, CRISPR-Cas system type-II protein Cas9 (COG3513): GLV81_RS04920 (WP_281350820.1, 1410 aa)
Not found in this genome: Cas3 (COG1203), Csm5 (COG1332), Cmr4 (COG1336), Csm3 (COG1337), Cas2 (COG1343), Cas10 (COG1353), Cmr1 (COG1367), Csm2 (COG1421), Cas4 (COG1468), Csx1 (COG1517), Csm4 (COG1567), Cas6 (COG1583), Cmr6 (COG1604), Cas5 (COG1688), Cmr3 (COG1769), Cas7 (COG1857), Cas3 (COG2254), Cmr5 (COG3337), Csa3 (COG3415), Cas7 (COG3649), Csm6 (COG4006), Cas4 (COG4343), Cas6a (COG5551), Cas10d (COG5930), Cas12a (COG5931), Cas3f (COG5932), Cas5f (COG5933), Cas6e (COG5934), Cas6f (COG5935), Cas7f (COG5936), Cas8a4 (COG5937), Cas8b1 (COG5938), Cas8b2 (COG5939), Cas8b3 (COG5940), Cas8c (COG5941), Cas8e (COG5942), Cas8f (COG5943), Cas8g1 (COG5944), Csb1gr7 (COG5945), Csb5gr5 (COG5946), Csc1gr5 (COG5947), Csc2gr7 (COG5948), Cse2gr11 (COG5949), Csx10gr5 (COG5950)
